Threonine and Lysine Metabolism in Pediococcus inopinatus DSM 20285
Subsystem of EMBL GEMs Pediococcus inopinatus DSM 20285, a genome-scale metabolic model of Pediococcus inopinatus DSM 20285. It holds 10 reactions and 12 genes.
The model file names no subsystems; reactions are grouped by the subsystem or pathway that their identifiers have in BiGG, VMH, KEGG or MetaCyc, so a group may be only a fragment of its pathway.

1. Aspartate-semialdehyde dehydrogenase (ASAD), EC 1.2.1.11
   L-Aspartate 4-semialdehyde + Nicotinamide adenine dinucleotide phosphate + Phosphate <=> 4-Phospho-L-aspartate + H+ + Nicotinamide adenine dinucleotide phosphate - reduced  (cytosol)
   Genes: WP_057773407.1

2. Aspartate kinase (ASPK), EC 2.7.2.4
   L-Aspartate + ATP <=> 4-Phospho-L-aspartate + ADP  (cytosol)
   Genes: WP_057773394.1 or WP_057773578.1

3. L-allo-threonine dehydrogenase (ATHRDHr), EC 1.1.1.381
   L-Allo-threonine + Nicotinamide adenine dinucleotide phosphate <=> L-2-Amino-3-oxobutanoate + H+ + Nicotinamide adenine dinucleotide phosphate - reduced  (cytosol)
   Genes: WP_057771984.1 or WP_057773632.1 or WP_057774550.1

4. Dihydrodipicolinate synthase (DHDPS)
   L-Aspartate 4-semialdehyde + Pyruvate => 2,3-Dihydrodipicolinate + H+ + 2 H2O  (cytosol)
   Genes: WP_057773401.1

5. Dihydrodipicolinate reductase (NADPH) (DHDPRy), EC 1.3.1.26
   2,3-Dihydrodipicolinate + H+ + Nicotinamide adenine dinucleotide phosphate - reduced => Nicotinamide adenine dinucleotide phosphate + 2,3,4,5-Tetrahydrodipicolinate  (cytosol)
   Genes: WP_057773403.1

6. Tetrahydrodipicolinate succinylase (THDPS), EC 2.3.1.117
   H2O + Succinyl-CoA + 2,3,4,5-Tetrahydrodipicolinate => Coenzyme A + N-Succinyl-2-L-amino-6-oxoheptanedioate  (cytosol)

7. Succinyldiaminopimelate transaminase (SDPTA), EC 2.6.1.17
   2-Oxoglutarate + N-Succinyl-LL-2,6-diaminoheptanedioate <=> L-Glutamate + N-Succinyl-2-L-amino-6-oxoheptanedioate  (cytosol)

8. Succinyl-diaminopimelate desuccinylase (SDPDS), EC 3.5.1.18
   H2O + N-Succinyl-LL-2,6-diaminoheptanedioate => LL-2,6-Diaminoheptanedioate + Succinate  (cytosol)
   Genes: WP_057772251.1 or WP_057773793.1

9. Diaminopimelate epimerase (DAPE), EC 5.1.1.7
   LL-2,6-Diaminoheptanedioate <=> Meso-2,6-Diaminoheptanedioate  (cytosol)
   Genes: WP_057773392.1

10. Diaminopimelate decarboxylase (DAPDC), EC 4.1.1.20
   Meso-2,6-Diaminoheptanedioate + H+ => CO2 + L-Lysine  (cytosol)
   Genes: WP_057773395.1

Genes: WP_057773407.1, WP_057773394.1, WP_057773578.1, WP_057771984.1, WP_057773632.1, WP_057774550.1, WP_057773395.1, WP_057773392.1, WP_057773403.1, WP_057773401.1, WP_057772251.1, WP_057773793.1